# Carotenoid biosynthesis - Paralcaligenes sp. KSB-10
KEGG pathway park00906
Organism: Paralcaligenes sp. KSB-10 (Prokaryotes > Bacteria > Betaproteobacteria > Paralcaligenes)
The steps and any description are KEGG's general ones. This genome's genes are matched to them by orthology.
Class: Metabolism > Metabolism of terpenoids and polyketides

[Reactions]
  Geranylgeranyl diphosphate => Prephytoene diphosphate. 2 Geranylgeranyl diphosphate <=> Diphosphate + Prephytoene diphosphate (R02065, EC 2.5.1.32). Catalysed by 15-cis-phytoene synthase: hpnD (LSG25_08390).
  Prephytoene diphosphate => 15-cis-Phytoene. Prephytoene diphosphate <=> Diphosphate + 15-cis-Phytoene (R04218, EC 2.5.1.32). Catalysed by 15-cis-phytoene synthase: hpnD.
  Prephytoene diphosphate => 15-cis-Phytoene. Prephytoene diphosphate <=> all-trans-Phytoene + Diphosphate (R07270, EC 2.5.1.32). Catalysed by 15-cis-phytoene synthase: hpnD.
